Organism: Bimuria novae-zelandiae CBS 107.79. Proteins placed by automatic annotation (unreviewed entries).

Other members. Genes: BU23DRAFT_294687 (A0A6A5VNT4)

Pathway: glycerol degradation via glycerol kinase pathway (polyol metabolism) in Bimuria novae-zelandiae CBS 107.79.
